Vesicle trafficking > anterograde trafficking > vacuolar protein sorting
Physcomitrium patens, MapMan bin assignment (MapMan store resource 542)

Identifier: 22.1.4
Parent bin: Vesicle trafficking > anterograde trafficking
Child terms with annotated genes: Vesicle trafficking > anterograde trafficking > vacuolar protein sorting > lytic vacuole sorting receptor (VSR) (8); Vesicle trafficking > anterograde trafficking > vacuolar protein sorting > storage vacuole sorting receptor (RMR) (4); Vesicle trafficking > anterograde trafficking > vacuolar protein sorting > regulatory protein (COV1) (4); Vesicle trafficking > anterograde trafficking > vacuolar protein sorting > co-chaperone (GRV2) (2)

Vesicle trafficking > anterograde trafficking > vacuolar protein sorting > lytic vacuole sorting receptor (VSR) (8):
pp3c7_20950v3.1, pp3c7_21030v3.1, pp3c2_34820v3.1, pp3c4_11280v3.1, pp3c11_3940v3.1, pp3c11_2830v3.1, pp3c11_3050v3.1, pp3c1_1390v3.1

Vesicle trafficking > anterograde trafficking > vacuolar protein sorting > storage vacuole sorting receptor (RMR) (4):
pp3c10_8120v3.1, pp3c16_18860v3.1, pp3c25_6520v3.1, pp3c6_7790v3.1

Vesicle trafficking > anterograde trafficking > vacuolar protein sorting > regulatory protein (COV1) (4):
- pp3c14_3670v3.1
- pp3c10_4400v3.1
- pp3c14_3680v3.1
- pp3c10_4410v3.1

Vesicle trafficking > anterograde trafficking > vacuolar protein sorting > co-chaperone (GRV2) (2):
- pp3c13_3460v3.1
- pp3c4_24650v3.1
